One subsystem of EMBL GEMs Thermanaerovibrio velox DSM 12556, a genome-scale metabolic model of Thermanaerovibrio velox DSM 12556: 4 reactions and 2 genes.
The model file names no subsystems; reactions are grouped by the subsystem or pathway that their identifiers have in BiGG, VMH, KEGG or MetaCyc, so a group may be only a fragment of its pathway.

reaction | equation | compartment | EC | gene rule | PMID
Dihydrodipicolinate reductase (NADH) reversible | 2,3-Dihydrodipicolinate + H+ + NADH ⇌ NAD+ + 2,3,4,5-Tetrahydrodipicolinate | cytosol | 1.3.1.26 | - | -
L-2,3,4,5-tetrahydrodipicolinate N2-acetyltransferase | Acetyl-CoA + H2O + 2,3,4,5-Tetrahydrodipicolinate → CoA + N-Acetyl-L-2-amino-6-oxopimelate | cytosol | 2.3.1.89 | WP_006582727.1 | -
E N-acetyl-L,L-diaminopimelate aminotransferase | L-Glutamate + N-Acetyl-L-2-amino-6-oxopimelate ⇌ 2-Oxoglutarate + N6-Acetyl-LL-2,6-diaminoheptanedioate | cytosol | 2.6.1.- | WP_006583972.1 | -
N-acetyl-L,L-diaminopimelate deacetylase | H2O + N6-Acetyl-LL-2,6-diaminoheptanedioate ⇌ LL-2,6-Diaminoheptanedioate + Acetate | cytosol | 3.5.1.47 | - | -

Subsystem: Lysine biosynthesis